# Thiamine metabolism - Mycolicibacterium grossiae
KEGG pathway mgro00730
Organism: Mycolicibacterium grossiae (Prokaryotes > Bacteria > Actinomycetota > Mycolicibacterium)
Projected from a reference pathway through KEGG orthologs, so not all of it need apply to this organism.
Only part of this genome's gene assignments is listed here.
Class: Metabolism > Metabolism of cofactors and vitamins

[Thiamine biosynthesis, prokaryotes, AIR (+ DXP/glycine) => TMP/TPP (module M00895, partly present)]
1. Sulfur-carrier protein => Adenylyl-[sulfur-carrier protein]. Reaction R07459.
2. Adenylyl-[sulfur-carrier protein] => Thiocarboxy-[sulfur-carrier protein]. Reaction R07461.
3. New starting compound: Glycine => Iminoglycine. Glycine + Oxygen <=> Iminoglycine + Hydrogen peroxide (R07463, EC 1.4.3.19). Catalysed by glycine oxidase: thiO (FZ046_09150).
4. 1-Deoxy-D-xylulose 5-phosphate + Iminoglycine + Thiocarboxy-[sulfur-carrier protein] => 2-[(2R,5Z)-2-Carboxy-4-methylthiazol-5(2H)-ylidene]ethyl phosphate. 1-Deoxy-D-xylulose 5-phosphate + Iminoglycine + Thiocarboxy-[sulfur-carrier protein] <=> 2-[(2R,5Z)-2-Carboxy-4-methylthiazol-5(2H)-ylidene]ethyl phosphate + Sulfur-carrier protein + 2 H2O (R10247, EC 2.8.1.10). Catalysed by thiazole synthase: FZ046_09160.
5. 2-[(2R,5Z)-2-Carboxy-4-methylthiazol-5(2H)-ylidene]ethyl phosphate => 2-(2-Carboxy-4-methylthiazol-5-yl)ethyl phosphate. Reaction R09977.
6. New starting compound: Aminoimidazole ribotide => 4-Amino-2-methyl-5-(phosphooxymethyl)pyrimidine. Aminoimidazole ribotide + S-Adenosyl-L-methionine <=> 4-Amino-2-methyl-5-(phosphooxymethyl)pyrimidine + 5'-Deoxyadenosine + L-Methionine + Formate + CO (R03472, EC 4.1.99.17). Catalysed by phosphomethylpyrimidine synthase: thiC (FZ046_09235).
7. 4-Amino-2-methyl-5-(phosphooxymethyl)pyrimidine => 4-Amino-5-hydroxymethyl-2-methylpyrimidine diphosphate. ATP + 4-Amino-2-methyl-5-(phosphooxymethyl)pyrimidine <=> ADP + 4-Amino-5-hydroxymethyl-2-methylpyrimidine diphosphate (R04509, EC 2.7.4.7). Catalysed by hydroxymethylpyrimidine/phosphomethylpyrimidine kinase: thiD (FZ046_09230), thiD (FZ046_21010).
8. 4-Amino-5-hydroxymethyl-2-methylpyrimidine diphosphate + 2-(2-Carboxy-4-methylthiazol-5-yl)ethyl phosphate => Thiamin monophosphate. 4-Amino-5-hydroxymethyl-2-methylpyrimidine diphosphate + 2-(2-Carboxy-4-methylthiazol-5-yl)ethyl phosphate <=> Thiamin monophosphate + Diphosphate + CO2 (R10712, EC 2.5.1.3). Catalysed by thiamine-phosphate pyrophosphorylase: FZ046_09145.
9. Thiamin monophosphate => Thiamin diphosphate. ATP + Thiamin monophosphate <=> ADP + Thiamin diphosphate (R00617, EC 2.7.4.16). Catalysed by thiamine-monophosphate kinase: FZ046_15840.

[Thiamine salvage pathway, HMP/HET => TMP (module M00899, partly present)]
1. 5-(2-Hydroxyethyl)-4-methylthiazole => 4-Methyl-5-(2-phosphooxyethyl)thiazole. Reaction R04448.
2. New starting compound: 4-Amino-5-hydroxymethyl-2-methylpyrimidine => 4-Amino-2-methyl-5-(phosphooxymethyl)pyrimidine. ATP + 4-Amino-5-hydroxymethyl-2-methylpyrimidine <=> ADP + 4-Amino-2-methyl-5-(phosphooxymethyl)pyrimidine (R03471, EC 2.7.1.49). Catalysed by hydroxymethylpyrimidine/phosphomethylpyrimidine kinase: thiD.
3. 4-Amino-2-methyl-5-(phosphooxymethyl)pyrimidine => 4-Amino-5-hydroxymethyl-2-methylpyrimidine diphosphate. Reaction R04509 (thiD), as in step 7 of module M00895.
4. 4-Amino-5-hydroxymethyl-2-methylpyrimidine diphosphate + 4-Methyl-5-(2-phosphooxyethyl)thiazole => Thiamin monophosphate. 4-Amino-5-hydroxymethyl-2-methylpyrimidine diphosphate + 4-Methyl-5-(2-phosphooxyethyl)thiazole <=> Diphosphate + Thiamin monophosphate (R03223, EC 2.5.1.3). Catalysed by thiamine-phosphate pyrophosphorylase: FZ046_09145.

[Further reactions]
  Thiamin monophosphate => Thiamine. Thiamin monophosphate + H2O <=> Thiamine + Orthophosphate (R02135, EC 3.1.3.100). Catalysed by ribosome biogenesis GTPase / thiamine phosphate phosphatase: rsgA (FZ046_13400).
  Thiamin diphosphate => Thiamin monophosphate. Thiamin diphosphate + H2O <=> Thiamin monophosphate + Orthophosphate (R00615, EC 3.6.1.-). Catalysed by ribosome biogenesis GTPase / thiamine phosphate phosphatase: rsgA.
  Thiamin diphosphate => Thiamin triphosphate. Thiamin diphosphate + ADP <=> Thiamin triphosphate + AMP (R11319, EC 2.7.4.3). Catalysed by adenylate kinase: FZ046_11570.
  Thiamine => 4-Amino-5-hydroxymethyl-2-methylpyrimidine + 5-(2-Hydroxyethyl)-4-methylthiazole. Thiamine + H2O <=> 4-Amino-5-hydroxymethyl-2-methylpyrimidine + 5-(2-Hydroxyethyl)-4-methylthiazole + H+ (R02133, EC 3.5.99.2). Catalysed by thiaminase (transcriptional activator TenA): tenA (FZ046_20620).
  N-Formyl-4-amino-5-aminomethyl-2-methylpyrimidine => 4-Amino-5-aminomethyl-2-methylpyrimidine. N-Formyl-4-amino-5-aminomethyl-2-methylpyrimidine + H2O <=> 4-Amino-5-aminomethyl-2-methylpyrimidine + Formate (R11313, EC 3.5.1.-). Catalysed by formylaminopyrimidine deformylase / aminopyrimidine aminohydrolase: FZ046_20670.
  4-Amino-5-aminomethyl-2-methylpyrimidine => 4-Amino-5-hydroxymethyl-2-methylpyrimidine. 4-Amino-5-aminomethyl-2-methylpyrimidine + H2O <=> 4-Amino-5-hydroxymethyl-2-methylpyrimidine + Ammonia (R09993, EC 3.5.99.2, 3.5.99.-). Catalysed by thiaminase (transcriptional activator TenA): tenA; formylaminopyrimidine deformylase / aminopyrimidine aminohydrolase: FZ046_20670.
  D-Glyceraldehyde 3-phosphate + Pyruvate => 1-Deoxy-D-xylulose 5-phosphate. Pyruvate + D-Glyceraldehyde 3-phosphate <=> 1-Deoxy-D-xylulose 5-phosphate + CO2 (R05636, EC 2.2.1.7). Catalysed by 1-deoxy-D-xylulose-5-phosphate synthase: dxs (FZ046_17230).
  [Enzyme]-cysteine + L-Cysteine => [Enzyme]-S-sulfanylcysteine. [Enzyme]-cysteine + L-Cysteine <=> [Enzyme]-S-sulfanylcysteine + L-Alanine (R07460, EC 2.8.1.7). Catalysed by cysteine desulfurase: FZ046_15590.
